N-acetylneuraminate degradation in Levilactobacillus bambusae

Class: Amino-sugar metabolism. Proteins placed by automatic annotation (unreviewed entries).

Sub-pathway: D-fructose 6-phosphate from N-acetylneuraminate
Step 5 of 5: glucosamine-6-phosphate deaminase (EC 3.5.99.6). Genes: nagB (DCM90_08415, A0A2V1MZV6)
  alpha-D-glucosamine 6-phosphate + H2O = beta-D-fructose 6-phosphate + NH4(+) [RHEA:12172]
